L-threonine biosynthesis in Dichelobacter nodosus VCS1703A

Class: Amino-acid biosynthesis. Proteins placed by automatic annotation (unreviewed entries).

Sub-pathway: L-threonine from L-aspartate
Step 1 of 5: aspartate kinase (EC 2.7.2.4). Genes: DNO_0285 (A5EWA4)
  L-aspartate + ATP = 4-phospho-L-aspartate + ADP [RHEA:23776]
Step 2 of 5: aspartate-semialdehyde dehydrogenase (EC 1.2.1.11). Genes: asd (DNO_1053, A5EXU6)
  L-aspartate 4-semialdehyde + phosphate + NADP(+) = 4-phospho-L-aspartate + NADPH + H(+) [RHEA:24284]
